Organism: Psychrobacter immobilis. Proteins placed by automatic annotation (unreviewed entries).

Sub-pathway: L-tryptophan from chorismate
Step 2 of 5: anthranilate phosphoribosyltransferase (EC 2.4.2.18). Genes: trpD (C8D84_102177, A0A2V2A5E7)
  N-(5-phospho-beta-D-ribosyl)anthranilate + diphosphate = 5-phospho-alpha-D-ribose 1-diphosphate + anthranilate [RHEA:11768]
Step 3 of 5: phosphoribosylanthranilate isomerase (EC 5.3.1.24). Genes: trpF (C8D84_10998, A0A2V2A4U6)
  N-(5-phospho-beta-D-ribosyl)anthranilate = 1-(2-carboxyphenylamino)-1-deoxy-D-ribulose 5-phosphate [RHEA:21540]
Step 4 of 5: indole-3-glycerol-phosphate synthase (EC 4.1.1.48). Genes: trpC (C8D84_102178, A0A2V2A5K3)
  1-(2-carboxyphenylamino)-1-deoxy-D-ribulose 5-phosphate + H(+) = (1S,2R)-1-C-(indol-3-yl)glycerol 3-phosphate + CO2 + H2O [RHEA:23476]
Step 5 of 5: tryptophan synthase (EC 4.2.1.20). Genes: trpB (C8D84_10997, A0A2V1ZTF5), trpA (C8D84_10996, A0A2V1ZZQ1), trpB (C8D84_10742, A0A2V2A315)
  (1S,2R)-1-C-(indol-3-yl)glycerol 3-phosphate + L-serine = D-glyceraldehyde 3-phosphate + L-tryptophan + H2O [RHEA:10532]

Pathway: L-tryptophan biosynthesis (amino-acid biosynthesis) in Psychrobacter immobilis.
